# Carbohydrate metabolism > oligosaccharide metabolism > raffinose synthase

Organism: Chenopodium quinoa
Source: MapMan bin assignment (MapMan store resource 546)

Genes assigned to this bin (2):
- aur62026730-ra
- aur62013551-ra

Identifier: 3.4.3
Parent bin: Carbohydrate metabolism > oligosaccharide metabolism
